MapMan bin: RNA biosynthesis > RNA polymerase II-dependent transcription > transcription initiation > TFIIe basal transcription factor heterodimer > subunit beta
Species: Aquilegia oxysepala
Database: MapMan bin assignment (PLAZA 5.0)
Identifier: 15.3.3.3.2
Parent bin: RNA biosynthesis > RNA polymerase II-dependent transcription > transcription initiation > TFIIe basal transcription factor heterodimer

Genes assigned to this bin (1):
- Aqoxy7G00384
